Wybutosine-tRNA(Phe) biosynthesis in Solanum lycopersicum

Class: tRNA modification. Proteins placed by automatic annotation (unreviewed entries).

Member: tRNA 4-demethylwyosine synthase (AdoMet-dependent) (EC 4.1.3.44). Genes: Solyc04g080340.3 (A0A3Q7G9X6)
  N(1)-methylguanosine(37) in tRNA(Phe) + pyruvate + S-adenosyl-L-methionine = 4-demethylwyosine(37) in tRNA(Phe) + 5'-deoxyadenosine + L-methionine + CO2 + H2O [RHEA:36347]
Member: tRNA(Phe) 7-[(3-amino-3-carboxypropyl)-4-demethylwyosine(37)-N(4)]-methyltransferase (EC 2.1.1.282); tRNA(Phe) (4-demethylwyosine(37)-C(7)) aminocarboxypropyltransferase (EC 2.5.1.114). Genes: LOC101263515 (A0A3Q7GLB0)
  4-demethyl-7-[(3S)-3-amino-3-carboxypropyl]wyosine(37) in tRNA(Phe) + S-adenosyl-L-methionine = 7-[(3S)-3-amino-3-carboxypropyl]wyosine(37) in tRNA(Phe) + S-adenosyl-L-homocysteine + H(+) [RHEA:36635]
  4-demethylwyosine(37) in tRNA(Phe) + S-adenosyl-L-methionine = 4-demethyl-7-[(3S)-3-amino-3-carboxypropyl]wyosine(37) in tRNA(Phe) + S-methyl-5'-thioadenosine + H(+) [RHEA:36355]
